GDP-alpha-D-mannose biosynthesis in Actinia tenebrosa

Class: Nucleotide-sugar biosynthesis. Proteins placed by automatic annotation (unreviewed entries).

Sub-pathway: alpha-D-mannose 1-phosphate from D-fructose 6-phosphate
Step 1 of 2: mannose-6-phosphate isomerase (EC 5.3.1.8). Genes: LOC116301639 (A0A6P8II82)
  D-mannose 6-phosphate = D-fructose 6-phosphate [RHEA:12356]
Step 2 of 2: phosphomannomutase (EC 5.4.2.8). Genes: LOC116291174 (A0A6P8HNG2)
  alpha-D-mannose 1-phosphate = D-mannose 6-phosphate [RHEA:11140]

Not placed at a step:
Other members. Genes: LOC116298247 (A0A6P8I3R2)
